Ethanolamine degradation in Defluviicoccus vanus

Class: Amine and polyamine degradation. Proteins placed by automatic annotation (unreviewed entries).

Member: ethanolamine ammonia-lyase (EC 4.3.1.7). Genes: eutC (HQ394_04100, A0A7H1N5Y3)
  ethanolamine = acetaldehyde + NH4(+) [RHEA:15313]
